# Rab14
Organism: Mus musculus (translated from human by orthology)
Identifier: Q91V41
Protein name: Ras-related protein Rab-14

Regulation collected from pathway and interaction resources:
1. Signalling regulators without a cited paper, each activates Rab14: Nek6, Prkcz [Wang]; Ptk2b, Tgfbr2 [PhosphoNetworks, Wang]
2. Ar (Androgen receptor) regulates transcription of Rab14 [HTRIdb; PMID 20610535]
3. Foxp3 (Forkhead box protein P3) regulates transcription of Rab14 [HTRIdb; PMID 20554955]
4. Binding partners, no direction known: Exoc5 [HuRI, IntAct; PMID 25416956, 32296183]; Ocrl [HPRD, Lit-BM-17, SPIKE; PMID 16902405]; Rab11fip1 [HINT, Lit-BM-17; PMID 19702578, 26032412]